MapMan bin: RNA biosynthesis > transcriptional regulation > transcription factor (SAP)
Species: Ananas comosus
Database: MapMan bin assignment (PLAZA 5.0)
Identifier: 15.5.46
Parent bin: RNA biosynthesis > transcriptional regulation

Genes assigned to this bin (1):
- Aco002301
